One subsystem of EMBL GEMs Thermosulfidibacter takaii ABI70S6, a genome-scale metabolic model of Thermosulfidibacter takaii ABI70S6: 4 reactions and 6 genes.
The model file names no subsystems; reactions are grouped by the subsystem or pathway that their identifiers have in BiGG, VMH, KEGG or MetaCyc, so a group may be only a fragment of its pathway.

reaction | equation | compartment | EC | gene rule | PMID
Alanine racemase | L-Alanine <=> D-Alanine | cytosol | 5.1.1.1 | WP_068550703.1 | -
L-alanine transaminase | 2-Oxoglutarate + L-Alanine <=> L-Glutamate + Pyruvate | cytosol | 2.6.1.2 | WP_068549481.1 or WP_068550701.1 | -
Aspartate transaminase | 2-Oxoglutarate + L-Aspartate <=> L-Glutamate + Oxaloacetate | cytosol | 2.6.1.1 | WP_068549494.1 or WP_068550299.1 | -
E L-alanine-alpha-keto acid aminotransferase | L-Alanine + Oxaloacetate <=> L-Aspartate + Pyruvate | cytosol | 2.6.1.12 | WP_068549635.1 | -

Subsystem: Alanine and Aspartate Metabolism